Organism: Burkholderia lata. Proteins placed by automatic annotation (unreviewed entries).

Sub-pathway: glutathione from L-cysteine and L-glutamate
Step 1 of 2: glutamate--cysteine ligase (EC 6.3.2.2). Genes: gshA (Bcep18194_A6505, Q39BR7)
  L-cysteine + L-glutamate + ATP = gamma-L-glutamyl-L-cysteine + ADP + phosphate + H(+) [RHEA:13285]
Step 2 of 2: glutathione synthase (EC 6.3.2.3). Genes: gshB (Bcep18194_A6192, Q39CN0)
  gamma-L-glutamyl-L-cysteine + glycine + ATP = glutathione + ADP + phosphate + H(+) [RHEA:13557]

Pathway: glutathione biosynthesis (sulfur metabolism) in Burkholderia lata.
